# Vesicle trafficking > endocytic trafficking > ESCRT-mediated sorting > ESCRT-III complex > associated component VPS60

Organism: Chlamydomonas reinhardtii
Source: MapMan bin assignment (PLAZA 5.0)

Genes assigned to this bin (1):
- CHLRE_13g577950v5 (uncharacterized protein)

Identifier: 22.4.1.3.6
Parent bin: Vesicle trafficking > endocytic trafficking > ESCRT-mediated sorting > ESCRT-III complex
